A KEGG organism pathway
Organism: Pseudorhizobium flavum (Prokaryotes > Bacteria > Alphaproteobacteria > Pseudorhizobium)
The steps and any description are KEGG's general ones. This genome's genes are matched to them by orthology.
Only part of this genome's gene assignments is listed here.

## Reactions
Chloroacetaldehyde => Chloroacetic acid. Chloroacetaldehyde + NAD+ + H2O <=> Chloroacetic acid + NADH + H+ (R05286, EC 1.2.1.3). Catalysed by aldehyde dehydrogenase (NAD+): RFYW14_01720, RFYW14_02488, RFYW14_02620.
Chloroacetic acid => Glycolate. Chloroacetic acid + H2O <=> Glycolate + Hydrochloric acid (R05287, EC 3.8.1.2). Catalysed by 2-haloacid dehalogenase: RFYW14_00835.
trans-3-Chloro-2-propene-1-ol => trans-3-Chloroallyl aldehyde. trans-3-Chloro-2-propene-1-ol + NAD+ <=> trans-3-Chloroallyl aldehyde + NADH + H+ (R05233, EC 1.1.1.1). Catalysed by alcohol dehydrogenase: RFYW14_02315; S-(hydroxymethyl)glutathione dehydrogenase / alcohol dehydrogenase: adhC1 (RFYW14_01780); alcohol dehydrogenase, propanol-preferring: RFYW14_00684, RFYW14_02315, RFYW14_03098, RFYW14_04090.
trans-3-Chloroallyl aldehyde => trans-3-Chloroacrylic acid. trans-3-Chloroallyl aldehyde + H2O <=> trans-3-Chloroacrylic acid + 2 H+ (R05237, EC 1.2.1.3). Catalysed by aldehyde dehydrogenase (NAD+): RFYW14_01720, RFYW14_02488, RFYW14_02620.
cis-3-Chloro-2-propene-1-ol => cis-3-Chloroallyl aldehyde. cis-3-Chloro-2-propene-1-ol + NAD+ <=> cis-3-Chloroallyl aldehyde + NADH + H+ (R05234, EC 1.1.1.1). Catalysed by alcohol dehydrogenase: RFYW14_02315; S-(hydroxymethyl)glutathione dehydrogenase / alcohol dehydrogenase: adhC1; alcohol dehydrogenase, propanol-preferring: RFYW14_00684, RFYW14_02315, RFYW14_03098, RFYW14_04090.
cis-3-Chloroallyl aldehyde => cis-3-Chloroacrylic acid. cis-3-Chloroallyl aldehyde + H2O <=> cis-3-Chloroacrylic acid + 2 H+ (R05238, EC 1.2.1.3). Catalysed by aldehyde dehydrogenase (NAD+): RFYW14_01720, RFYW14_02488, RFYW14_02620.

Name of this pathway: Chloroalkane and chloroalkene degradation - Pseudorhizobium flavum
KEGG pathway rfv00625
Class: Metabolism > Xenobiotics biodegradation and metabolism
